Organism: Candidatus Methylopumilus planktonicus. Proteins placed by automatic annotation (unreviewed entries).

Member: glycine hydroxymethyltransferase (EC 2.1.2.1). Genes: glyA (BN1208_0624, A0A0D6EUW4)
  (6R)-5,10-methylene-5,6,7,8-tetrahydrofolate + glycine + H2O = (6S)-5,6,7,8-tetrahydrofolate + L-serine [RHEA:15481]
Member: methylenetetrahydrofolate reductase (NADH) (EC 1.5.1.54); methylenetetrahydrofolate reductase [NAD(P)H] (EC 1.5.1.20). Genes: metF (BN1208_0111, A0A0D6EUS1)
  (6S)-5-methyl-5,6,7,8-tetrahydrofolate + NAD(+) = (6R)-5,10-methylene-5,6,7,8-tetrahydrofolate + NADH + H(+) [RHEA:19821]
Member: formate--tetrahydrofolate ligase (EC 6.3.4.3). Genes: fhs (BN1208_0733, A0A0D6EVZ3)
  (6S)-5,6,7,8-tetrahydrofolate + formate + ATP = (6R)-10-formyltetrahydrofolate + ADP + phosphate [RHEA:20221]
Member: methenyltetrahydrofolate cyclohydrolase (EC 3.5.4.9); methylenetetrahydrofolate dehydrogenase (NADP(+)) (EC 1.5.1.5). Genes: folD (BN1208_0070, A0A0D6ETM7)
  (6R)-5,10-methenyltetrahydrofolate + H2O = (6R)-10-formyltetrahydrofolate + H(+) [RHEA:23700]
  (6R)-5,10-methylene-5,6,7,8-tetrahydrofolate + NADP(+) = (6R)-5,10-methenyltetrahydrofolate + NADPH [RHEA:22812]

Pathway: tetrahydrofolate interconversion (one-carbon metabolism) in Candidatus Methylopumilus planktonicus.
